Organism: Utricularia gibba
Source: MapMan bin assignment (PLAZA 5.0)

Genes assigned to this bin (3):
- unitig_0.g887
- unitig_61.g26042
- unitig_899.g15368

MapMan bin: Lipid metabolism > glycerolipid biosynthesis > triacylglycerol > phospholipid:diacylglycerol acyltransferase activities > phospholipid:diacylglycerol acyltransferase (PDAT)
Identifier: 5.2.3.2.1
Parent bin: Lipid metabolism > glycerolipid biosynthesis > triacylglycerol > phospholipid:diacylglycerol acyltransferase activities
